A KEGG organism pathway
Organism: Pteronotus mesoamericanus (Parnell's mustached bat) (Eukaryotes > Animals > Mammals > Chiroptera)
Genes are placed on KEGG's reference pathway by orthology. The organism may not use every step.

Reactions:
  Phenylacetyl-CoA => Phenylacetylglycine. Phenylacetyl-CoA + Glycine <=> Phenylacetylglycine + CoA (R05841, EC 2.3.1.192). Catalysed by glycine N-phenylacetyltransferase: 129062726.
  Phenylpyruvate <=> L-Phenylalanine. L-Phenylalanine + 2-Oxoglutarate <=> Phenylpyruvate + L-Glutamate (R00694, EC 2.6.1.1, 2.6.1.5). Catalysed by tyrosine aminotransferase: TAT (129075215); aspartate aminotransferase, cytoplasmic: GOT1 (129077099), GOT1L1 (129064652); aspartate aminotransferase, mitochondrial: GOT2 (129075294).
  Phenylpyruvate => 2-Hydroxyphenylacetate. Phenylpyruvate + Oxygen <=> 2-Hydroxyphenylacetate + CO2 (R01372, EC 1.13.11.27). Catalysed by 4-hydroxyphenylpyruvate dioxygenase: HPD (129087392).
  Phenylacetaldehyde <=> Phenylacetic acid. Phenylacetaldehyde + NAD+ + H2O <=> Phenylacetic acid + NADH + H+ (R02536, EC 1.2.1.5). Catalysed by aldehyde dehydrogenase (NAD(P)+): ALDH3B1 (129068341), 129068343, ALDH3A1 (129068769).
  Phenylacetaldehyde <=> Phenylacetic acid. Phenylacetaldehyde + NADP+ + H2O <=> Phenylacetic acid + NADPH + H+ (R02537, EC 1.2.1.5). Catalysed by aldehyde dehydrogenase (NAD(P)+): ALDH3B1, 129068343, ALDH3A1.
  Phenylpyruvate <=> 2-Hydroxy-3-phenylpropenoate (R01378, EC 5.3.2.1). Catalysed by phenylpyruvate tautomerase: MIF (129086202).
  L-Phenylalanine => Phenylpyruvate. L-Phenylalanine + H2O + Oxygen <=> Phenylpyruvate + Ammonia + Hydrogen peroxide (R00689, EC 1.4.3.2). Catalysed by L-amino-acid oxidase: 129069478, IL4I1 (129082948).
  L-Phenylalanine => Phenethylamine. L-Phenylalanine <=> Phenethylamine + CO2 (R00699, EC 4.1.1.28). Catalysed by aromatic-L-amino-acid/L-tryptophan decarboxylase: DDC (129068923).
  Phenethylamine <=> Phenylacetaldehyde. Phenethylamine + Oxygen + H2O <=> Phenylacetaldehyde + Ammonia + Hydrogen peroxide (R02613, EC 1.4.3.21, 1.4.3.4). Catalysed by monoamine oxidase: 129076037, MAOB (129065254), MAOA (129065255); primary-amine oxidase: AOC3 (129087060), AOC2 (129087077).
  L-Phenylalanine => L-Tyrosine. Tetrahydrobiopterin + L-Phenylalanine + Oxygen <=> Dihydrobiopterin + L-Tyrosine + H2O (R01795, EC 1.14.16.1). Catalysed by phenylalanine-4-hydroxylase: PAH (129071376).

Compounds on the reference map, across all species:
Pyruvate; Acetyl-CoA; Succinate; L-Phenylalanine; L-Tyrosine; Acetaldehyde; Succinyl-CoA; Fumarate; Phenylpyruvate; trans-Cinnamate; Benzoyl-CoA; Phenylacetyl-CoA; 2-Hydroxy-2,4-pentadienoate; Phenylacetaldehyde; 4-Hydroxyphenylacetate; 3-(2-Hydroxyphenyl)propanoate; trans-2-Hydroxycinnamate; alpha-Oxo-benzeneacetic acid; 3-Oxoadipyl-CoA; D-Phenylalanine; 2-Phenylacetamide; 2-Hydroxy-3-phenylpropenoate; N-Acetyl-L-phenylalanine; 4-Hydroxy-2-oxopentanoate; 3-(2,3-Dihydroxyphenyl)propanoate; Phenylacetylglutamine; 2-Hydroxy-6-oxonona-2,4-diene-1,9-dioate; Phenethylamine; 3-Hydroxyphenylacetate; Phenylacetylglycine; Phenyllactate; Phenylpropanoate; 2-Hydroxyphenylacetate; Phenylethyl alcohol; 2,6-Dihydroxyphenylacetate; Phenylacetic acid; 3-(3-Hydroxyphenyl)propanoic acid; cis-3-(Carboxy-ethyl)-3,5-cyclo-hexadiene-1,2-diol; trans-3-Hydroxycinnamate; cis-3-(3-Carboxyethenyl)-3,5-cyclohexadiene-1,2-diol; trans-2,3-Dihydroxycinnamate; 2-Hydroxy-6-ketononatrienedioate; 5-Carboxy-2-pentenoyl-CoA; (3S)-3-Hydroxyadipyl-CoA; Phenylglyoxylyl-CoA; 3-Oxo-5,6-dehydrosuberyl-CoA; 3-Oxo-5,6-dehydrosuberyl-CoA semialdehyde; 2-Oxepin-2(3H)-ylideneacetyl-CoA; 2-(1,2-Epoxy-1,2-dihydrophenyl)acetyl-CoA

This pathway is Phenylalanine metabolism - Pteronotus mesoamericanus (Parnell's mustached bat).
KEGG pathway ppam00360
Class: Metabolism > Amino acid metabolism

Related pathways:
  Glycolysis / Gluconeogenesis; Citrate cycle (TCA cycle); Tyrosine metabolism; Phenylalanine, tyrosine and tryptophan biosynthesis
